Pathway: Circadian rhythm - plant - Populus trichocarpa (black cottonwood)
KEGG pathway pop04712
Organism: Populus trichocarpa (black cottonwood) (Eukaryotes > Plants > Eudicots > Willow family)
Projected from a reference pathway through KEGG orthologs, so not all of it need apply to this organism.
Class: Organismal Systems > Environmental adaptation

The circadian system is an endogenous rhythm with the period of about 24 hours to provide temporal organization of biological activity. In Arabidopsis the circadian oscillator at the core of this system is composed of the interlocked feedback loop formed by the major transcriptional factors CCA1 (circadian clock associated), LHY (late elongated hypocotyl) and TOC1 (timing of cab), a pseudo response regulator (PRR). The morning-expressed CCA1/LHY Myb transcription factors suppress TOC1 expression by binding to its promoter. Moreover, CCA1/LHY activates the expression of PRR7/9 in the morning and then PRR7/9 repress the transcription of CCA1/LHY during the rest of the day. By contrast, the evening-expressed TOC1 activates the expression of CCA1/LHY.

Interactions and regulation (reference wiring, genes placed by orthology)
- Key: -> activation, -| inhibition, => induced expression, =| repressed expression, --- binding, -+- dissociation, ..> indirect effect, -/- lost interaction, ... state change.
- 7485825 [PHYB] ... 7485825 [PHYB]
- the complex of 7485825 [PHYB] + 7486837 [PIF3] => 7478808 [LHY]/7486811 [LHY]
- 7478808 [LHY]/7486811 [LHY] =| 18105787 [TOC1]
- 7486837 [PIF3] --- 7485825 [PHYB]
- 7487745 [PRR5] =| 7478808 [LHY]/7486811 [LHY]
- 7482219 [PHYA] ... 7482219 [PHYA]
- 7486837 [PIF3] --- 7482219 [PHYA]
- 18102473 [CRY2] -| 18097291 [RFWD2] group (18097291 [RFWD2], 7454503 [RFWD2], 7468530 [RFWD2], 7484386 [RFWD2], 7485411 [RFWD2]); the complex of 18097291 [RFWD2] group + 7479329 [SPA1_2]/18095578 [SPA3_4]
- the complex of 18097291 [RFWD2] group + 7479329 [SPA1_2]/18095578 [SPA3_4] -| 7471583 [HY5] (ubiquitination)

Genes
- 18099506: chalcone synthase [K00660; EC 2.3.1.74]
- 18103955: chalcone synthase [K00660; EC 2.3.1.74]
- 7460519: chalcone synthase 1 [K00660; EC 2.3.1.74]
- 7460520: chalcone synthase 1 [K00660; EC 2.3.1.74]
- 7466313: chalcone synthase [K00660; EC 2.3.1.74]
- 7486993: chalcone synthase [K00660; EC 2.3.1.74]
- 7493197: chalcone synthase 1 [K00660; EC 2.3.1.74]
- 7493199: chalcone synthase 1 isoform X1 [K00660; EC 2.3.1.74]
- 18101120: casein kinase II subunit alpha-2 [K03097; EC 2.7.11.1]
- 18101134: casein kinase II subunit alpha-2 [K03097; EC 2.7.11.1]
- 7489763: casein kinase II subunit alpha-2 [K03097; EC 2.7.11.1]
- 7489764: casein kinase II subunit alpha [K03097; EC 2.7.11.1]
- 18096766: casein kinase II subunit beta-1 isoform X2 [K03115]
- 18096905: casein kinase II subunit beta-1 isoform X4 [K03115]
- 18105101: putative casein kinase II subunit beta-4 [K03115]
- 7483807: putative casein kinase II subunit beta-4 [K03115]
- 18097291: E3 ubiquitin-protein ligase COP1 isoform X1 [K10143; EC 2.3.2.27]
- 7454503: LOW QUALITY PROTEIN: WD repeat-containing protein RUP2 [K10143; EC 2.3.2.27]
- 7468530: E3 ubiquitin-protein ligase COP1 isoform X1 [K10143; EC 2.3.2.27]
- 7484386: WD repeat-containing protein RUP2 [K10143; EC 2.3.2.27]
- 7485411: E3 ubiquitin-protein ligase COP1 [K10143; EC 2.3.2.27]
- 7459749: adagio protein 3 isoform X1 [K12116]
- 7482913: adagio protein 3 [K12116]
- 18102473: cryptochrome 2 [K12119]
- 7482219: phytochrome A [K12120]
- 7485825: phytochrome B isoform X1 [K12121]
- 7486837: transcription factor PIF3 [K12126]
- 18105787: pseudo-response regulator 1 [K12127]
- 7487745: two-component response regulator-like PRR95 isoform X1 [K12130]
- 7478808: protein LATE ELONGATED HYPOCOTYL [K12133]
- 7486811: protein LATE ELONGATED HYPOCOTYL isoform X1 [K12133]
- 7479329: protein SPA1-RELATED 2 [K16240]
- 7471583: transcription factor HY5 [K16241]
- 18095578: protein SPA1-related 3/4 [K26557]
